DTTP biosynthesis in Flavobacterium bizetiae

Class: Pyrimidine metabolism. Proteins placed by automatic annotation (unreviewed entries).

Member: thymidylate synthase (EC 2.1.1.45). Genes: thyA (FLA105534_02273, A0A6J4GMC1)
  dUMP + (6R)-5,10-methylene-5,6,7,8-tetrahydrofolate = 7,8-dihydrofolate + dTMP [RHEA:12104]
